Reactions with no subsystem in unclassified Clostridiales 5 (metagenomic species pangenome msp_0597) (part 1 of 3)
Subsystem of Gut microbiome atlas model msp_0597, a genome-scale metabolic model of unclassified Clostridiales 5 (metagenomic species pangenome msp_0597). It holds 427 reactions.

1. Triphosphate phosphohydrolase (rxn00106), EC 3.6.1.25, 3.6.1.1
   Phosphate + PPi => H2O + Triphosphate  (cytosol)

2. adenylate kinase (Inorganic triphosphate) (rxn10052), EC 2.7.4.3
   AMP + H+ + Triphosphate <=> ADP + PPi  (cytosol)

3. Adenosine 3',5'-bisphosphate 3'(2')-phosphohydrolase (rxn00137), EC 3.1.3.7
   H2O + Adenosine 3-5-bisphosphate => Phosphate + AMP + H+  (cytosol)

4. S-Adenosyl-L-homocysteine aminohydrolase (rxn00142), EC 3.5.4.28
   NH3 + S-Inosyl-L-homocysteine => H2O + S-Adenosyl-homocysteine + H+  (cytosol)

5. S-adenosyl-L-methionine:cobalt-factor-II C20-methyltransferase (rxn04046), EC 2.1.1.151
   S-Adenosyl-L-methionine + Cobalt-precorrin 2 <=> S-Adenosyl-homocysteine + H+ + Cobalt-precorrin 3  (cytosol)

6. uroporphyrinogen methyltransferase (rxn09557), EC 2.1.1.107
   2 S-Adenosyl-L-methionine + UroporphyrinogenIII <=> 2 S-Adenosyl-homocysteine + 4 H+ + Sirohydrochlorin  (cytosol)

7. sirohydrochlorin ferrochelatase (rxn12221)
   Fe2+ + Sirohydrochlorin <=> 2 H+ + Siroheme  (cytosol)

8. Biomass_Bacteria
   54.613 H2O + 59.98 ATP + 0.001787 NAD + 4.5e-05 NADH + 0.000335 NADPH + 0.000112 NADP + 0.000168 CoA + 0.01128 NH3 + 0.000223 FAD + 0.000223 Pyridoxal phosphate + 0.000223 S-Adenosyl-L-methionine + 0.000279 Acetyl-CoA + 0.2557 L-Glutamate + 0.000223 Heme + 0.003008 Mn2+ + 0.5953 Glycine + 0.003008 Zn2+ + 0.4991 L-Alanine + 0.2091 GTP + 0.3334 L-Lysine + 0.2342 L-Aspartate + 0.000223 GSH + 0.00376 Sulfate + 0.2874 L-Arginine + 0.1298 CTP + 0.2557 L-Glutamine + 0.2097 L-Serine + 0.000223 TPP + 0.003008 Cu2+ + 0.1493 L-Methionine + 0.1401 UTP + 0.004512 Ca2+ + 0.05523 L-Tryptophan + 0.18 L-Phenylalanine + 0.134 L-Tyrosine + 3.1e-05 Malonyl-CoA + 9.8e-05 Succinyl-CoA + 0.08899 L-Cysteine + 0.000223 Tetrahydrofolate + 0.004512 Cl- + 0.4378 L-Leucine + 0.02481 dATP + 0.03327 Putrescine + 0.0921 L-Histidine + 0.000223 5-10-Methylenetetrahydrofolate + 0.2148 L-Proline + 0.2342 L-Asparagine + 0.003008 Co2+ + 0.4119 L-Valine + 0.2465 L-Threonine + 0.000223 10-Formyltetrahydrofolate + 0.000223 Chorismate + 0.000223 Riboflavin + 0.02561 dGTP + 0.007519 Mg + 0.006744 Spermidine + 0.2823 L-Isoleucine + 0.000223 5-Methyltetrahydrofolate + 0.02561 dCTP + 0.02481 TTP + 0.000223 Siroheme + 5.5e-05 Bactoprenyl diphosphate + 0.006767 Fe2+ + 0.006767 fe3 + 0.001345 two linked disacharide tripeptide murein units (uncrosslinked, middle of chain) + 0.000605 two disacharide linked murein units, tripeptide crosslinked tetrapeptide (A2pm->D-ala) (middle of chain) + 0.005381 two linked disacharide tetrapeptide murein units (uncrosslinked, middle of chain) + 0.005448 two disacharide linked murein units, tetrapeptide corsslinked tetrapeptide (A2pm->D-ala) (middle of chain) + 0.000673 three disacharide linked murein units (tetrapeptide crosslinked tetrapeptide (A2pm->D-ala) & tetrapeptide corsslinked tetrapeptide (A2pm->D-ala)) (middle of chain) => 59.81 ADP + 58.8062 Phosphate + 0.7498 PPi + 59.81 H+ + Biomass  (cytosol)

9. ATP:D-fructose 6-phosphotransferase (rxn00547), EC 2.7.1.1, 2.7.1.4
   ATP + D-Fructose => ADP + D-fructose-6-phosphate  (cytosol)

10. Pyrophosphate:D-fructose-6-phosphate 1-phosphotransferase (rxn00551), EC 2.7.1.90
   PPi + D-fructose-6-phosphate => Phosphate + H+ + D-fructose-1,6-bisphosphate  (cytosol)

11. CTP:D-fructose-6-phosphate 1-phosphotransferase (rxn00554), EC 2.7.1.11
   CTP + D-fructose-6-phosphate => CDP + D-fructose-1,6-bisphosphate  (cytosol)

12. CTP:pyruvate O2-phosphotransferase (rxn00411), EC 2.7.1.40
   Phosphoenolpyruvate + CDP => Pyruvate + CTP  (cytosol)

13. Cystathionine L-homocysteine-lyase (deaminating) (rxn00950), EC 4.4.1.8
   H2O + Cystathionine <=> NH3 + Pyruvate + Homocysteine  (cytosol)

14. rxn05938, EC 1.2.7.1
   CoA + Pyruvate + Oxidizedferredoxin => CO2 + Acetyl-CoA + H+ + Reducedferredoxin  (cytosol)

15. Acetyl-CoA:maltose O-acetyltransferase (rxn01133), EC 2.3.1.79
   Acetyl-CoA + Maltose => CoA + Acetyl-maltose  (cytosol)

16. Acetyl-CoA:carbon-dioxide ligase (ADP-forming) (rxn06673), EC 6.4.1.2
   Acetyl-CoA + Carboxybiotin-carboxyl-carrier protein => Malonyl-CoA + Holo-[carboxylase]  (cytosol)

17. biotin-carboxyl-carrier-protein:carbon-dioxide ligase (ADP-forming) (rxn06672), EC 6.3.4.14
   ATP + H2CO3 + Holo-[carboxylase] <=> ADP + Phosphate + H+ + Carboxybiotin-carboxyl-carrier protein  (cytosol)

18. D-glucose O-acetyltransferase (rxn08607), EC 2.3.1.79
   Acetyl-CoA + D-Glucose => CoA + 6-Acetyl-D-glucose  (cytosol)

19. Spermidine acetyltransferase (N8) (rxn09265), EC 2.3.1.57
   Acetyl-CoA + Spermidine => CoA + H+ + N8-Acetylspermidine  (cytosol)

20. Spermidine acetyltransferase (spermine) (rxn09949), EC 2.3.1.57
   2 Acetyl-CoA + Spermine => 2 CoA + 2 H+ + N1,N12-Diacetylspermine  (cytosol)

21. acetyl-CoA:phosphinothricin N-acetyltransferase (rxn14279), EC 2.3.1.183
   Acetyl-CoA + Phosphinothricin <=> CoA + N-Acetylphinothricin  (cytosol)

22. L-Glutamate:ferredoxin oxidoreductase (transaminating) (rxn05760), EC 1.4.7.1
   2 L-Glutamate + Oxidizedferredoxin <=> 2-Oxoglutarate + L-Glutamine + 2 H+ + Reducedferredoxin  (cytosol)

23. 4-Hydroxy-L-glutamate:2-oxoglutarate aminotransferase (rxn02339), EC 2.6.1.23, 2.6.1.1
   2-Oxoglutarate + 4-Hydroxy-L-glutamate <=> L-Glutamate + 4-Hydroxy-2-oxoglutarate  (cytosol)

24. 10-Formyltetrahydrofolate:L-glutamate ligase (ADP-forming) (rxn01210), EC 6.3.2.12, 6.3.2.17
   ATP + L-Glutamate + 10-Formyltetrahydrofolate => ADP + Phosphate + H+ + 10-Formyl-THF-L-glutamate  (cytosol)

25. 10-Formyltetrahydrofolyl L-glutamate:L-glutamate gamma-ligase (rxn06882), EC 6.3.2.17
   ATP + L-Glutamate + 10-Formyl-THF-L-glutamate => ADP + Phosphate + H+ + 10-Formyl-THF-polyglutamate  (cytosol)

26. 2-oxoglutarate synthase (rev) (rxn05939), EC 1.2.7.3
   CO2 + H+ + Succinyl-CoA + Reducedferredoxin <=> CoA + 2-Oxoglutarate + Oxidizedferredoxin  (cytosol)

27. rxn11732, EC 1.1.1.95
   NADH + 2-Oxoglutarate + H+ => NAD + 2-Hydroxyglutarate  (cytosol)

28. Reduced ferredoxin:H+ oxidoreductase (rxn05759), EC 1.12.7.2
   2 Oxidizedferredoxin + H2 => 2 H+ + 2 Reducedferredoxin  (cytosol)

29. Ferredoxin:NADP+ oxidoreductase (rxn05937), EC 1.18.1.2
   NADP + H+ + Reducedferredoxin <=> NADPH + Oxidizedferredoxin  (cytosol)

30. 2-oxobutanoate:ferredoxin 2-oxidoreductase (CoA-propionylating) (rxn05940), EC 1.2.7.1, 1.2.7.2
   CoA + 2-Oxobutyrate + Oxidizedferredoxin <=> CO2 + H+ + Propionyl-CoA + Reducedferredoxin  (cytosol)

31. Phosphoenolpyruvate:protein-L-histidine N-pros-phosphotransferase (rxn06200), EC 2.7.3.9
   Pyruvate + H+ + Protein N-pros-phosphohistidine => Phosphoenolpyruvate + Protein histidine  (cytosol)

32. UTP:pyruvate O2-phosphotransferase (rxn00460), EC 2.7.1.40
   UDP + Phosphoenolpyruvate => Pyruvate + UTP  (cytosol)

33. PDH2 (rxn10951), EC 1.2.7.1
   CoA + Pyruvate + FMN + H+ => CO2 + Acetyl-CoA + FMNH2  (cytosol)

34. TMDSf (rxn11007), EC 2.1.1.45
   5-10-Methylenetetrahydrofolate + dUMP + FMNH2 <=> FMN + Tetrahydrofolate + dTMP  (cytosol)

35. 5,6,7,8-Tetrahydrofolate:NAD+ oxidoreductase (rxn00685), EC 1.5.1.3
   NAD + Tetrahydrofolate => NADH + 3 H+ + Folate  (cytosol)

36. 5,6,7,8-Tetrahydrofolate:NADP+ oxidoreductase (rxn00687), EC 1.5.1.3
   NADP + Tetrahydrofolate => NADPH + 3 H+ + Folate  (cytosol)

37. 4-oxalcitromalate aldolase (rxn12707), EC 4.1.3.17
   4-oxalcitromalate <=> Pyruvate + Oxaloacetate  (cytosol)

38. Hypothetical enzyme (rxn13147)
   H2O + Pyruvate + Glyceraldehyde3-phosphate => Phosphate + CO2 + 1-Deoxy-D-xylulose  (cytosol)

39. thiazole synthesis from xylulose (rxn10816)
   L-Tyrosine + L-Cysteine + 1-Deoxy-D-xylulose => H2O + CO2 + NH3 + Pyruvate + 2 H+ + 4-Methyl-5--2-hydroxyethyl-thiazole + 4-Hydroxy-benzylalcohol  (cytosol)

40. rxn90004, EC 2.7.1.40
   Pyruvate + dCTP <=> Phosphoenolpyruvate + dCDP  (cytosol)

41. ITP:pyruvate O2-phosphotransferase (rxn00517), EC 2.7.1.40
   Phosphoenolpyruvate + IDP => Pyruvate + ITP  (cytosol)

42. rxn90005, EC 2.7.1.40
   Pyruvate + TTP <=> Phosphoenolpyruvate + dTDP  (cytosol)

43. ITP:D-fructose-6-phosphate 1-phosphotransferase (rxn00557), EC 2.7.1.11
   ITP + D-fructose-6-phosphate => IDP + D-fructose-1,6-bisphosphate  (cytosol)

44. adentylate kinase (ITP) (rxn08067), EC 2.7.4.3
   AMP + ITP <=> ADP + IDP  (cytosol)

45. ITP:Sedoheptulose 7-phosphate 1-phosphotransferase (rxn01348), EC 2.7.1.11
   ITP + Sedoheptulose7-phosphate => IDP + Sedoheptulose 1,7-bisphosphate  (cytosol)

46. 4-hydroxy-benzyl-alcohol dehydrogenase (rxn12239)
   NAD + 4-Hydroxy-benzylalcohol <=> NADH + H+ + p-Hydroxybenzaldehyde  (cytosol)

47. UTP:D-fructose-6-phosphate 1-phosphotransferase (rxn00556), EC 2.7.1.11
   UTP + D-fructose-6-phosphate => UDP + D-fructose-1,6-bisphosphate  (cytosol)

48. UTP:Sedoheptulose 7-phosphate 1-phosphotransferase (rxn01347), EC 2.7.1.11
   UTP + Sedoheptulose7-phosphate => UDP + Sedoheptulose 1,7-bisphosphate  (cytosol)

49. UDP-N-acetylglucosamine diphosphorylase (rxn09486), EC 2.7.7.23
   UTP + N-Acetyl-D-glucosamine1-phosphate <=> PPi + UDP-N-acetyl-D-galactosamine  (cytosol)

50. CTP:Sedoheptulose 7-phosphate 1-phosphotransferase (rxn01346), EC 2.7.1.11
   CTP + Sedoheptulose7-phosphate => CDP + Sedoheptulose 1,7-bisphosphate  (cytosol)

51. CDP-diacylglycerol synthetase (n-C12:0) (rxn08306), EC 2.7.7.41
   CTP + 1,2-didodecanoyl-sn-glycerol 3-phosphate <=> PPi + CDP-1,2-didodecanoylglycerol  (cytosol)

52. Phosphatidylglycerol synthase (n-C12:0) (rxn09108), EC 2.7.8.5
   Glycerol-3-phosphate + CDP-1,2-didodecanoylglycerol <=> CMP + Phosphatidylglycerophosphate didodecanoyl  (cytosol)

53. Phosphatidylserine syntase (n-C12:0) (rxn09205), EC 2.7.8.8
   L-Serine + CDP-1,2-didodecanoylglycerol => CMP + H+ + phosphatidylserine didodecanoyl  (cytosol)

54. Phosphatidylserine decarboxylase (n-C12:0) (rxn09197), EC 4.1.1.65
   2 H+ + phosphatidylserine didodecanoyl <=> CO2 + phosphatidylethanolamine didodecanoyl  (cytosol)

55. CDP-diacylglycerol synthetase (n-C14:0) (rxn08307), EC 2.7.7.41
   CTP + 1,2-ditetradecanoyl-sn-glycerol 3-phosphate <=> PPi + CDP-1,2-ditetradecanoylglycerol  (cytosol)

56. Phosphatidylglycerol synthase (n-C14:0) (rxn09109), EC 2.7.8.5
   Glycerol-3-phosphate + CDP-1,2-ditetradecanoylglycerol <=> CMP + Phosphatidylglycerophosphate ditetradecanoyl  (cytosol)

57. Phosphatidylserine syntase (n-C14:0) (rxn09206), EC 2.7.8.8
   L-Serine + CDP-1,2-ditetradecanoylglycerol => CMP + H+ + phosphatidylserine ditetradecanoyl  (cytosol)

58. Phosphatidylserine decarboxylase (n-C14:0) (rxn09198), EC 4.1.1.65
   2 H+ + phosphatidylserine ditetradecanoyl <=> CO2 + phosphatidylethanolamine ditetradecanoyl  (cytosol)

59. CDP-diacylglycerol synthetase (n-C14:1) (rxn08308), EC 2.7.7.41
   CTP + 1,2-ditetradec-7-enoyl-sn-glycerol 3-phosphate <=> PPi + CDP-1,2-ditetradec-7-enoylglycerol  (cytosol)

60. Phosphatidylglycerol synthase (n-C14:1) (rxn09110), EC 2.7.8.5
   Glycerol-3-phosphate + CDP-1,2-ditetradec-7-enoylglycerol <=> CMP + Phosphatidylglycerophosphate ditetradec-7-enoyl  (cytosol)

61. Phosphatidylserine syntase (n-C14:1) (rxn09207), EC 2.7.8.8
   L-Serine + CDP-1,2-ditetradec-7-enoylglycerol => CMP + H+ + phosphatidylserine ditetradec-7-enoyl  (cytosol)

62. Phosphatidylserine decarboxylase (n-C14:1) (rxn09199), EC 4.1.1.65
   2 H+ + phosphatidylserine ditetradec-7-enoyl <=> CO2 + phosphatidylethanolamine ditetradec-7-enoyl  (cytosol)

63. CDP-diacylglycerol synthetase (n-C16:0) (rxn08309), EC 2.7.7.41
   CTP + 1,2-dihexadecanoyl-sn-glycerol 3-phosphate <=> PPi + CDP-1,2-dihexadecanoylglycerol  (cytosol)

64. Phosphatidylglycerol synthase (n-C16:0) (rxn09111), EC 2.7.8.5
   Glycerol-3-phosphate + CDP-1,2-dihexadecanoylglycerol => CMP + Phosphatidylglycerophosphate dihexadecanoyl  (cytosol)

65. Phosphatidylserine syntase (n-C16:0) (rxn09208), EC 2.7.8.8
   L-Serine + CDP-1,2-dihexadecanoylglycerol => CMP + H+ + phosphatidylserine dihexadecanoyl  (cytosol)

66. Phosphatidylserine decarboxylase (n-C16:0) (rxn09200), EC 4.1.1.65
   2 H+ + phosphatidylserine dihexadecanoyl <=> CO2 + phosphatidylethanolamine dihexadecanoyl  (cytosol)

67. CDP-diacylglycerol synthetase (n-C16:1) (rxn08310), EC 2.7.7.41
   CTP + 1,2-dihexadec-9-enoyl-sn-glycerol 3-phosphate <=> PPi + CDP-1,2-dihexadec-9-enoylglycerol  (cytosol)

68. Phosphatidylglycerol synthase (n-C16:1) (rxn09112), EC 2.7.8.5
   Glycerol-3-phosphate + CDP-1,2-dihexadec-9-enoylglycerol <=> CMP + Phosphatidylglycerophosphate dihexadec-9-enoyl  (cytosol)

69. Phosphatidylserine syntase (n-C16:1) (rxn09209), EC 2.7.8.8
   L-Serine + CDP-1,2-dihexadec-9-enoylglycerol => CMP + H+ + phosphatidylserine dihexadec-9-enoyl  (cytosol)

70. Phosphatidylserine decarboxylase (n-C16:1) (rxn09201), EC 4.1.1.65
   2 H+ + phosphatidylserine dihexadec-9-enoyl <=> CO2 + phosphatidylethanolamine dihexadec-9enoyl  (cytosol)

71. CDP-diacylglycerol synthetase (n-C18:0) (rxn08311), EC 2.7.7.41
   CTP + 1,2-dioctadecanoyl-sn-glycerol 3-phosphate <=> PPi + CDP-1,2-dioctadecanoylglycerol  (cytosol)

72. Phosphatidylglycerol synthase (n-C18:0) (rxn09113), EC 2.7.8.5
   Glycerol-3-phosphate + CDP-1,2-dioctadecanoylglycerol <=> CMP + Phosphatidylglycerophosphate dioctadecanoyl  (cytosol)

73. Phosphatidylserine syntase (n-C18:0) (rxn09210), EC 2.7.8.8
   L-Serine + CDP-1,2-dioctadecanoylglycerol => CMP + H+ + phosphatidylserine dioctadecanoyl  (cytosol)

74. Phosphatidylserine decarboxylase (n-C18:0) (rxn09202), EC 4.1.1.65
   2 H+ + phosphatidylserine dioctadecanoyl <=> CO2 + phosphatidylethanolamine dioctadecanoyl  (cytosol)

75. CDP-diacylglycerol synthetase (n-C18:1) (rxn08312), EC 2.7.7.41
   CTP + 1,2-dioctadec-11-enoyl-sn-glycerol 3-phosphate <=> PPi + CDP-1,2-dioctadec-11-enoylglycerol  (cytosol)

76. Phosphatidylglycerol synthase (n-C18:1) (rxn09114), EC 2.7.8.5
   Glycerol-3-phosphate + CDP-1,2-dioctadec-11-enoylglycerol <=> CMP + Phosphatidylglycerophosphate dioctadec-11-enoyl  (cytosol)

77. Phosphatidylserine syntase (n-C18:1) (rxn09211), EC 2.7.8.8
   L-Serine + CDP-1,2-dioctadec-11-enoylglycerol => CMP + H+ + phosphatidylserine dioctadec-11-enoyl  (cytosol)

78. Phosphatidylserine decarboxylase (n-C18:1) (rxn09203), EC 4.1.1.65
   2 H+ + phosphatidylserine dioctadec-11-enoyl <=> CO2 + phosphatidylethanolamine dioctadec-11-enoyl  (cytosol)

79. ribonucleoside-triphosphate reductase (CTP) (flavodoxin) (rxn09237)
   CTP + flavodoxin (reduced) <=> H2O + dCTP + flavodoxin (oxidized)  (cytosol)

80. flavodoxin reductase (NADPH) (rxn08519), EC 1.18.1.2
   NADPH + H+ + flavodoxin (oxidized) <=> NADP + flavodoxin (reduced)  (cytosol)

81. ribonucleoside-triphosphate reductase (ATP) (flavodoxin) (rxn09235)
   ATP + flavodoxin (reduced) <=> H2O + dATP + flavodoxin (oxidized)  (cytosol)

82. rxn90003, EC 2.7.2.3
   H+ + dATP + 3-Phosphoglycerate <=> dADP + 1,3-Bisphospho-D-glycerate  (cytosol)

83. rxn90002, EC 2.7.2.3
   H+ + 3-Phosphoglycerate + dGTP <=> 1,3-Bisphospho-D-glycerate + dGDP  (cytosol)

84. mevalonate kinase (ctp) (rxn09616), EC 2.7.1.36
   CTP + Mevalonic acid => CDP + 5-phosphomevalonate  (cytosol)

85. phosphopantothenate-cysteine ligase (rxn10003), EC 6.3.2.5
   CTP + L-Cysteine + 4-phosphopantothenate => Phosphate + H+ + CDP + (R)-4'-Phosphopantothenoyl-L-cysteine  (cytosol)

86. isoheptadecanoyl-phosphatidate cytidylyltransferase (rxn10220), EC 2.7.7.41
   CTP + 1,2-diisoheptadecanoyl-sn-glycerol 3-phosphate <=> PPi + CDP-1,2-diisoheptadecanoylglycerol  (cytosol)

87. isoheptadecanoyl-CDPdiacylglycerol-serine O-phosphatidyltransferase (rxn10226), EC 2.7.8.8
   L-Serine + CDP-1,2-diisoheptadecanoylglycerol => CMP + H+ + Diisoheptadecanoylphosphatidylserine  (cytosol)

88. isoheptadecanoyl-CDPdiacylglycerol:sn-glycerol-3-phosphate 3-phosphatidyltransferase (rxn10259), EC 2.7.8.5
   Glycerol-3-phosphate + CDP-1,2-diisoheptadecanoylglycerol => CMP + Diisoheptadecanoylphosphatidylglycerophosphate  (cytosol)

89. anteisoheptadecanoyl-phosphatidate cytidylyltransferase (rxn10221), EC 2.7.7.41
   CTP + 1,2-dianteisoheptadecanoyl-sn-glycerol 3-phosphate <=> PPi + CDP-1,2-dianteisoheptadecanoylglycerol  (cytosol)

90. anteisoheptadecanoyl-CDPdiacylglycerol-serine O-phosphatidyltransferase (rxn10227), EC 2.7.8.8
   L-Serine + CDP-1,2-dianteisoheptadecanoylglycerol => CMP + H+ + Dianteisoheptadecanoylphosphatidylserine  (cytosol)

91. anteisoheptadecanoyl-CDPdiacylglycerol:sn-glycerol-3-phosphate 3-phosphatidyltransferase (rxn10260), EC 2.7.8.5
   Glycerol-3-phosphate + CDP-1,2-dianteisoheptadecanoylglycerol => CMP + Dianteisoheptadecanoylphosphatidylglycerophosphate  (cytosol)

92. isotetradecanoyl-phosphatidate cytidylyltransferase (rxn10222), EC 2.7.7.41
   CTP + 1,2-diisotetradecanoyl-sn-glycerol 3-phosphate <=> PPi + CDP-1,2-diisotetradecanoylglycerol  (cytosol)

93. isotetradecanoyl-CDPdiacylglycerol-serine O-phosphatidyltransferase (rxn10228), EC 2.7.8.8
   L-Serine + CDP-1,2-diisotetradecanoylglycerol => CMP + H+ + Diisotetradecanoylphosphatidylserine  (cytosol)

94. isotetradecanoyl-CDPdiacylglycerol:sn-glycerol-3-phosphate 3-phosphatidyltransferase (rxn10261), EC 2.7.8.5
   Glycerol-3-phosphate + CDP-1,2-diisotetradecanoylglycerol => CMP + Diisotetradecanoylphosphatidylglycerophosphate  (cytosol)

95. isopentadecanoyl-phosphatidate cytidylyltransferase (rxn10223), EC 2.7.7.41
   CTP + 1,2-diisopentadecanoyl-sn-glycerol 3-phosphate <=> PPi + CDP-1,2-diisopentadecanoylglycerol  (cytosol)

96. isopentadecanoyl-CDPdiacylglycerol-serine O-phosphatidyltransferase (rxn10229), EC 2.7.8.8
   L-Serine + CDP-1,2-diisopentadecanoylglycerol => CMP + H+ + Diisopentadecanoylphosphatidylserine  (cytosol)

97. isopentadecanoyl-CDPdiacylglycerol:sn-glycerol-3-phosphate 3-phosphatidyltransferase (rxn10262), EC 2.7.8.5
   Glycerol-3-phosphate + CDP-1,2-diisopentadecanoylglycerol => CMP + Diisopentadecanoylphosphatidylglycerophosphate  (cytosol)

98. anteisopentadecanoyl-phosphatidate cytidylyltransferase (rxn10224), EC 2.7.7.41
   CTP + 1,2-dianteisopentadecanoyl-sn-glycerol 3-phosphate <=> PPi + CDP-1,2-dianteisopentadecanoylglycerol  (cytosol)

99. anteisopentadecanoyl-CDPdiacylglycerol-serine O-phosphatidyltransferase (rxn10230), EC 2.7.8.8
   L-Serine + CDP-1,2-dianteisopentadecanoylglycerol => CMP + H+ + Dianteisopentadecanoylphosphatidylserine  (cytosol)

100. anteisopentadecanoyl-CDPdiacylglycerol:sn-glycerol-3-phosphate 3-phosphatidyltransferase (rxn10263), EC 2.7.8.5
   Glycerol-3-phosphate + CDP-1,2-dianteisopentadecanoylglycerol => CMP + Dianteisopentadecanoylphosphatidylglycerophosphate  (cytosol)

101. isohexadecanoyl-phosphatidate cytidylyltransferase (rxn10225), EC 2.7.7.41
   CTP + 1,2-diisohexadecanoyl-sn-glycerol 3-phosphate <=> PPi + CDP-1,2-diisohexadecanoylglycerol  (cytosol)

102. isohexadecanoyl-CDPdiacylglycerol-serine O-phosphatidyltransferase (rxn10231), EC 2.7.8.8
   L-Serine + CDP-1,2-diisohexadecanoylglycerol => CMP + H+ + Diisohexadecanoylphosphatidylserine  (cytosol)

103. isohexadecanoyl-CDPdiacylglycerol:sn-glycerol-3-phosphate 3-phosphatidyltransferase (rxn10264), EC 2.7.8.5
   Glycerol-3-phosphate + CDP-1,2-diisohexadecanoylglycerol => CMP + Diisohexadecanoylphosphatidylglycerophosphate  (cytosol)

104. D-Glucose-6-phosphate ketol-isomerase (rxn00558), EC 5.3.1.9
   D-glucose-6-phosphate <=> D-fructose-6-phosphate  (cytosol)

105. D-Mannose-6-phosphate ketol-isomerase (rxn00559), EC 5.3.1.8
   D-mannose-6-phosphate <=> D-fructose-6-phosphate  (cytosol)

106. Glycerophosphodiester glycerophosphohydrolase (rxn00622), EC 3.1.4.46
   H2O + Glycerophosphodiester => Alcohol + Glycerol-3-phosphate  (cytosol)

107. G3POA_BS (rxn05269), EC 2.3.1.15
   Glycerol-3-phosphate + 0.1 Palmitoyl-CoA + 0.03 strcoa + 0.03 Myristoyl-CoA + 0.07 fa11coa + 0.17 fa12coa + 0.01 fa1coa + 0.2 fa3coa + 0.34 fa4coa + 0.05 fa6coa <=> CoA + 0.01 1ag3p_BS  (cytosol)

108. glycerol-3-phosphate O-acyltransferase (rxn10410), EC 2.3.1.15
   Glycerol-3-phosphate + 0.1 Palmitoyl-CoA + 0.03 strcoa + 0.03 Myristoyl-CoA + 0.07 Iso-C17:0 CoA + 0.17 Anteiso-C17:0 CoA + 0.01 Iso-C14:0 CoA + 0.2 Iso-C15:0 CoA + 0.34 Anteiso-C15:0 CoA + 0.05 Iso-C16:0 CoA <=> CoA + 0.01 1ag3p_BS  (cytosol)

109. glycerol-3-phosphate acyltransferase (C12:0) (rxn08546), EC 2.3.1.15
   Glycerol-3-phosphate + Dodecanoyl-ACP => ACP + 1-dodecanoyl-sn-glycerol 3-phosphate  (cytosol)

110. 1-tetradec-7-enoyl-sn-glycerol 3-phosphate O-acyltransferase (n-C14:1) (rxn08085), EC 2.3.1.51
   Tetradecenoyl-ACP + 1-tetradec-7-enoyl-sn-glycerol 3-phosphate <=> ACP + 1,2-ditetradec-7-enoyl-sn-glycerol 3-phosphate  (cytosol)

111. 1-octadec-7-enoyl-sn-glycerol 3-phosphate O-acyltransferase (n-C18:1) (rxn08089), EC 2.3.1.51
   Octadecenoyl-ACP + 1-octadec-11-enoyl-sn-glycerol 3-phosphate <=> ACP + 1,2-dioctadec-11-enoyl-sn-glycerol 3-phosphate  (cytosol)

112. glycerol-3-phosphate acyltransferase (C14:1) (rxn08548), EC 2.3.1.15
   Glycerol-3-phosphate + Tetradecenoyl-ACP <=> ACP + 1-tetradec-7-enoyl-sn-glycerol 3-phosphate  (cytosol)

113. glycerol-3-phosphate acyltransferase (C18:1) (rxn08552), EC 2.3.1.15
   Glycerol-3-phosphate + Octadecenoyl-ACP <=> ACP + 1-octadec-11-enoyl-sn-glycerol 3-phosphate  (cytosol)

114. Lysophospholipase L1 (2-acylglycerophosphotidate, n-C18:1) (periplasm) (rxn08802), EC 3.1.1.5
   H2O + 1-octadec-11-enoyl-sn-glycerol 3-phosphate => H+ + Glycerol-3-phosphate + octadecenoate  (cytosol)

115. glycerol-3-phosphate acyltransferase (C14:0) (rxn08547), EC 2.3.1.15
   Glycerol-3-phosphate + Myristoyl-ACP => ACP + 1-tetradecanoyl-sn-glycerol 3-phosphate  (cytosol)

116. 1-tetradecanoyl-sn-glycerol 3-phosphate O-acyltransferase (n-C14:0) (rxn08084), EC 2.3.1.51
   Myristoyl-ACP + 1-tetradecanoyl-sn-glycerol 3-phosphate => ACP + 1,2-ditetradecanoyl-sn-glycerol 3-phosphate  (cytosol)

117. Lysophospholipase L1 (2-acylglycerophosphotidate, n-C14:0) (periplasm) (rxn08797), EC 3.1.1.5
   H2O + 1-tetradecanoyl-sn-glycerol 3-phosphate => H+ + Glycerol-3-phosphate + Myristic acid  (cytosol)

118. glycerol-3-phosphate acyltransferase (C16:0) (rxn08549), EC 2.3.1.15
   Glycerol-3-phosphate + Palmitoyl-ACP => ACP + 1-hexadecanoyl-sn-glycerol 3-phosphate  (cytosol)

119. 1-hexadecanoyl-sn-glycerol 3-phosphate O-acyltransferase (n-C16:0) (rxn08086), EC 2.3.1.51
   Palmitoyl-ACP + 1-hexadecanoyl-sn-glycerol 3-phosphate => ACP + 1,2-dihexadecanoyl-sn-glycerol 3-phosphate  (cytosol)

120. Lysophospholipase L1 (2-acylglycerophosphotidate, n-C16:0) (periplasm) (rxn08799), EC 3.1.1.5
   H2O + 1-hexadecanoyl-sn-glycerol 3-phosphate => H+ + Glycerol-3-phosphate + Palmitate  (cytosol)

121. glycerol-3-phosphate acyltransferase (C16:1) (rxn08550), EC 2.3.1.15
   Glycerol-3-phosphate + Hexadecenoyl-ACP => ACP + 1-hexadec-9-enoyl-sn-glycerol 3-phosphate  (cytosol)

122. 1-hexadec-7-enoyl-sn-glycerol 3-phosphate O-acyltransferase (n-C16:1) (rxn08087), EC 2.3.1.51
   Hexadecenoyl-ACP + 1-hexadec-9-enoyl-sn-glycerol 3-phosphate => ACP + 1,2-dihexadec-9-enoyl-sn-glycerol 3-phosphate  (cytosol)

123. Lysophospholipase L1 (2-acylglycerophosphotidate, n-C16:1) (periplasm) (rxn08800), EC 3.1.1.5
   H2O + 1-hexadec-9-enoyl-sn-glycerol 3-phosphate => H+ + Glycerol-3-phosphate + hexadecenoate  (cytosol)

124. glycerol-3-phosphate acyltransferase (C18:0) (rxn08551), EC 2.3.1.15
   Glycerol-3-phosphate + Octadecanoyl-ACP => ACP + 1-octadecanoyl-sn-glycerol 3-phosphate  (cytosol)

125. 1-octadecanoyl-sn-glycerol 3-phosphate O-acyltransferase (n-C18:0) (rxn08088), EC 2.3.1.51
   Octadecanoyl-ACP + 1-octadecanoyl-sn-glycerol 3-phosphate => ACP + 1,2-dioctadecanoyl-sn-glycerol 3-phosphate  (cytosol)

126. Lysophospholipase L1 (2-acylglycerophosphotidate, n-C18:0) (periplasm) (rxn08801), EC 3.1.1.5
   H2O + 1-octadecanoyl-sn-glycerol 3-phosphate => H+ + Glycerol-3-phosphate + ocdca  (cytosol)

127. palmitoyl-glycerol-3-phosphate O-acyltransferase (rxn10202), EC 2.3.1.15
   Glycerol-3-phosphate + Palmitoyl-CoA => CoA + 1-hexadecanoyl-sn-glycerol 3-phosphate  (cytosol)

128. palmitoyl-1-acylglycerol-3-phosphate O-acyltransferase (rxn10211), EC 2.3.1.51
   Palmitoyl-CoA + 1-hexadecanoyl-sn-glycerol 3-phosphate => CoA + 1,2-dihexadecanoyl-sn-glycerol 3-phosphate  (cytosol)

129. myristoyl-glycerol-3-phosphate O-acyltransferase (rxn10203), EC 2.3.1.15
   Glycerol-3-phosphate + Myristoyl-CoA => CoA + 1-tetradecanoyl-sn-glycerol 3-phosphate  (cytosol)

130. myristoyl-1-acylglycerol-3-phosphate O-acyltransferase (rxn10212), EC 2.3.1.51
   Myristoyl-CoA + 1-tetradecanoyl-sn-glycerol 3-phosphate => CoA + 1,2-ditetradecanoyl-sn-glycerol 3-phosphate  (cytosol)

131. isoheptadecanoyl-glycerol-3-phosphate O-acyltransferase (rxn10205), EC 2.3.1.15
   Glycerol-3-phosphate + fa11coa => CoA + 1-isoheptadecanoyl-sn-glycerol 3-phosphate  (cytosol)

132. isoheptadecanoyl-1-acylglycerol-3-phosphate O-acyltransferase (rxn10214), EC 2.3.1.51
   fa11coa + 1-isoheptadecanoyl-sn-glycerol 3-phosphate => CoA + 1,2-diisoheptadecanoyl-sn-glycerol 3-phosphate  (cytosol)

133. anteisoheptadecanoyl-glycerol-3-phosphate O-acyltransferase (rxn10206), EC 2.3.1.15
   Glycerol-3-phosphate + fa12coa => CoA + 1-anteisoheptadecanoyl-sn-glycerol 3-phosphate  (cytosol)

134. anteisoheptadecanoyl-1-acylglycerol-3-phosphate O-acyltransferase (rxn10215), EC 2.3.1.51
   fa12coa + 1-anteisoheptadecanoyl-sn-glycerol 3-phosphate => CoA + 1,2-dianteisoheptadecanoyl-sn-glycerol 3-phosphate  (cytosol)

135. isotetradecanoyl-glycerol-3-phosphate O-acyltransferase (rxn10207), EC 2.3.1.15
   Glycerol-3-phosphate + fa1coa => CoA + 1-isotetradecanoyl-sn-glycerol 3-phosphate  (cytosol)

136. isotetradecanoyl-1-acylglycerol-3-phosphate O-acyltransferase (rxn10216), EC 2.3.1.51
   fa1coa + 1-isotetradecanoyl-sn-glycerol 3-phosphate => CoA + 1,2-diisotetradecanoyl-sn-glycerol 3-phosphate  (cytosol)

137. isopentadecanoyl-glycerol-3-phosphate O-acyltransferase (rxn10208), EC 2.3.1.15
   Glycerol-3-phosphate + fa3coa => CoA + 1-isopentadecanoyl-sn-glycerol 3-phosphate  (cytosol)